Lipid IV(A) biosynthesis in Pseudoxanthomonas suwonensis

Class: Glycolipid biosynthesis. Proteins placed by automatic annotation (unreviewed entries).

Sub-pathway: lipid IV(A) from (3R)-3-hydroxytetradecanoyl-[acyl-carrier-protein] and UDP-N-acetyl-alpha-D-glucosamine
Step 1 of 6: acyl-[acyl-carrier-protein]--UDP-N-acetylglucosamine O-acyltransferase (EC 2.3.1.129). Genes: lpxA (WQ53_12310, A0A0E3Z4H6)
  a (3R)-hydroxyacyl-[ACP] + UDP-N-acetyl-alpha-D-glucosamine = a UDP-3-O-[(3R)-3-hydroxyacyl]-N-acetyl-alpha-D-glucosamine + holo-[ACP] [RHEA:67812]
Step 2 of 6: UDP-3-O-acyl-N-acetylglucosamine deacetylase (EC 3.5.1.108). Genes: lpxC (WQ53_11545, A0A0E3Z2B4)
  a UDP-3-O-[(3R)-3-hydroxyacyl]-N-acetyl-alpha-D-glucosamine + H2O = a UDP-3-O-[(3R)-3-hydroxyacyl]-alpha-D-glucosamine + acetate [RHEA:67816]
Step 4 of 6: UDP-2,3-diacylglucosamine diphosphatase (EC 3.6.1.54). Genes: lpxH (WQ53_03415, A0A0E3Z047)
  UDP-2-N,3-O-bis[(3R)-3-hydroxytetradecanoyl]-alpha-D-glucosamine + H2O = 2-N,3-O-bis[(3R)-3-hydroxytetradecanoyl]-alpha-D-glucosaminyl 1-phosphate + UMP + 2 H(+) [RHEA:25213]
Step 6 of 6: tetraacyldisaccharide 4'-kinase (EC 2.7.1.130). Genes: lpxK (WQ53_00695, A0A0E3ULW5)
  a lipid A disaccharide + ATP = a lipid IVA + ADP + H(+) [RHEA:67840]
